MapMan bin: RNA biosynthesis > transcriptional regulation > transcription factor (C3H-ZF)
Species: Saccharum spontaneum
Database: MapMan bin assignment (PLAZA 5.0)
Identifier: 15.5.16
Parent bin: RNA biosynthesis > transcriptional regulation

Genes assigned to this bin (114):
Sspon.01G0008740-1A, Sspon.01G0008740-1P, Sspon.01G0008740-2B, Sspon.01G0008740-2P, Sspon.01G0008740-3C, Sspon.01G0008740-4D, Sspon.01G0013170-1A, Sspon.01G0013170-2B, Sspon.01G0013170-3C, Sspon.01G0017810-1A, Sspon.01G0017810-2D, Sspon.01G0056480-1C, Sspon.01G0056480-1P, Sspon.02G0000890-2D, Sspon.02G0004380-1A, Sspon.02G0004390-1A, Sspon.02G0004390-2B, Sspon.02G0004390-3D, Sspon.02G0008000-1A, Sspon.02G0008000-2D, Sspon.02G0033020-1B, Sspon.02G0038490-1B, Sspon.02G0038490-2C, Sspon.02G0038490-3D, Sspon.02G0055320-1D,
Sspon.03G0003270-1A, Sspon.03G0003270-1P, Sspon.03G0003270-2B, Sspon.03G0003270-2P, Sspon.03G0003270-3C, Sspon.03G0003270-3P, Sspon.03G0010330-1A, Sspon.03G0010330-1P, Sspon.03G0010330-2B, Sspon.03G0010330-2P, Sspon.03G0011250-1A, Sspon.03G0011250-1P, Sspon.03G0011250-2B, Sspon.03G0011250-2P, Sspon.03G0011250-3D, Sspon.03G0012850-1A, Sspon.03G0012850-2B, Sspon.03G0012850-3C, Sspon.03G0017350-1A, Sspon.03G0017350-1P, Sspon.03G0017350-1T, Sspon.03G0017350-2B, Sspon.03G0017350-2P, Sspon.03G0017350-3C, Sspon.03G0017350-4D,
Sspon.03G0017360-1A, Sspon.03G0017360-1T, Sspon.03G0017360-2D, Sspon.03G0022690-2B, Sspon.03G0022690-3D, Sspon.03G0028220-1B, Sspon.03G0028220-1P, Sspon.03G0028220-2C, Sspon.03G0032080-1B, Sspon.03G0032080-2C, Sspon.03G0035040-1B, Sspon.03G0035050-1B, Sspon.03G0035050-2C, Sspon.03G0035050-3D, Sspon.04G0001780-1A, Sspon.04G0001780-2C, Sspon.04G0006360-1A, Sspon.04G0006360-2B, Sspon.04G0006360-3C, Sspon.04G0006360-4D, Sspon.04G0015980-1A, Sspon.04G0015980-3C, Sspon.04G0015980-4D, Sspon.04G0017770-1A, Sspon.04G0017770-1P,
Sspon.04G0017770-2B, Sspon.04G0017770-2P, Sspon.04G0017770-3C, Sspon.04G0017770-4D, Sspon.05G0001570-1A, Sspon.05G0001570-2B, Sspon.05G0001570-3D, Sspon.05G0001720-1A, Sspon.05G0001720-2B, Sspon.05G0001720-3D, Sspon.05G0015290-1A, Sspon.05G0015290-2C, Sspon.05G0015290-3D, Sspon.05G0020700-1A, Sspon.05G0020700-1P, Sspon.05G0020700-2B, Sspon.05G0020700-2P, Sspon.05G0020700-3C, Sspon.05G0020700-3P, Sspon.05G0020700-4D, Sspon.05G0020700-4P, Sspon.06G0010840-1A, Sspon.06G0010840-2B, Sspon.06G0011880-1A, Sspon.06G0013930-1A,
Sspon.06G0013930-2C, Sspon.06G0013930-3D, Sspon.06G0034180-1D, Sspon.07G0016520-1A, Sspon.07G0016520-2D, Sspon.07G0016530-1A, Sspon.07G0030150-2D, Sspon.07G0037570-1D, Sspon.08G0018550-1B, Sspon.08G0019740-1B, Sspon.08G0019740-2C, Sspon.08G0019740-3D, Sspon.08G0025320-1C, Sspon.08G0025320-2D
